Galactose metabolism in Alistipes shahii ERR2221376
Subsystem of AGORA2 Alistipes shahii ERR2221376, a genome-scale metabolic model of Alistipes shahii ERR2221376, version 2.01. It holds 5 reactions and 13 genes.

1. b-galactosidase, EC 3.2.1.23
   Water + Lactose => D-Galactose + D-glucose  (cytosol)
   Genes: ERR2221376.contigs.RAST.CDS.3243 or ERR2221376.contigs.RAST.CDS.1146 or ERR2221376.contigs.RAST.CDS.3116 or ERR2221376.contigs.RAST.CDS.1528 or ERR2221376.contigs.RAST.CDS.2824 or ERR2221376.contigs.RAST.CDS.2187 or ERR2221376.contigs.RAST.CDS.381 or ERR2221376.contigs.RAST.CDS.2186 or ERR2221376.contigs.RAST.CDS.2183 or ERR2221376.contigs.RAST.CDS.2686

2. Galactokinase, EC 2.7.1.6
   ATP + D-Galactose => ADP + D-galactopyranose 1-phosphate + proton  (cytosol)
   Genes: ERR2221376.contigs.RAST.CDS.1585

3. UDPglucose-Hexose-1-Phosphate Uridylyltransferase, EC 2.7.7.12
   D-galactopyranose 1-phosphate + UDPglucose <=> D-Glucose 1-phosphate + UDP-D-galactose(2-)  (cytosol)

4. UTP-Glucose-1-Phosphate Uridylyltransferase, EC 2.7.7.9
   D-Glucose 1-phosphate + proton + UTP <=> Diphosphate + UDPglucose  (cytosol)

5. UDPglucose 4-Epimerase, EC 5.1.3.2
   UDPglucose <=> UDP-D-galactose(2-)  (cytosol)
   Genes: ERR2221376.contigs.RAST.CDS.2145 or ERR2221376.contigs.RAST.CDS.51